DNA IR-damage and cellular response via ATR (part 4 of 4)
Pan troglodytes pathway, WikiPathways WP4016
This pathway was inferred from Homo sapiens pathway WP4016.gpml (WP4016_r141198) with a 91.0% conversion rate.
Classified as: altered double-strand DNA repair pathway; G2/M checkpoint pathway; G1/S DNA damage checkpoint pathway; ATM and Rad3-related (ATR) signaling pathway; Seckel syndrome; altered single-strand DNA repair pathway; skin cancer; cancer

- Vorechovský I et al. (1996) The ATM gene and susceptibility to breast cancer: analysis of 38 breast tumors reveals no evidence for mutation. Cancer Res. PMID 8665503
- Kitagawa M et al. (1995) Phosphorylation of E2F-1 by cyclin A-cdk2. Oncogene. PMID 7838523
- Wang B et al. (2009) NBA1, a new player in the Brca1 A complex, is required for DNA damage resistance and checkpoint control. Genes Dev. PMID 19261749
- Wang B et al. (2007) Abraxas and RAP80 form a BRCA1 protein complex required for the DNA damage response. Science. PMID 17525340
- Fishel R et al. (1994) Purified human MSH2 protein binds to DNA containing mismatched nucleotides. Cancer Res. PMID 7923193
- Kang TH et al. (2010) Circadian control of XPA and excision repair of cisplatin-DNA damage by cryptochrome and HERC2 ubiquitin ligase. Proc Natl Acad Sci U S A. PMID 20304803
- Arimoto K et al. (2010) Polyubiquitin conjugation to NEMO by triparite motif protein 23 (TRIM23) is critical in antiviral defense. Proc Natl Acad Sci U S A. PMID 20724660
- Jensik PJ et al. (2012) Deformed epidermal autoregulatory factor-1 (DEAF1) interacts with the Ku70 subunit of the DNA-dependent protein kinase complex. PLoS One. PMID 22442688
- Johnson DG et al. (1994) Autoregulatory control of E2F1 expression in response to positive and negative regulators of cell cycle progression. Genes Dev. PMID 7958836
- Huertas P et al. (2009) Human CtIP mediates cell cycle control of DNA end resection and double strand break repair. J Biol Chem. PMID 19202191
- Mu JJ et al. (2007) A proteomic analysis of ataxia telangiectasia-mutated (ATM)/ATM-Rad3-related (ATR) substrates identifies the ubiquitin-proteasome system as a regulator for DNA damage checkpoints. J Biol Chem. PMID 17478428
- Kadyrov FA et al. (2006) Endonucleolytic function of MutLalpha in human mismatch repair. Cell. PMID 16873062
- Brandt PD et al. (2006) The Rad9 protein enhances survival and promotes DNA repair following exposure to ionizing radiation. Biochem Biophys Res Commun. PMID 16814252
- Zhou H et al. (2004) Bcl10 activates the NF-kappaB pathway through ubiquitination of NEMO. Nature. PMID 14695475
- Phan RT et al. (2005) BCL6 interacts with the transcription factor Miz-1 to suppress the cyclin-dependent kinase inhibitor p21 and cell cycle arrest in germinal center B cells. Nat Immunol. PMID 16142238
- Saville MK et al. (2004) Regulation of p53 by the ubiquitin-conjugating enzymes UbcH5B/C in vivo. J Biol Chem. PMID 15280377
- White DE et al. (2006) KAP1, a novel substrate for PIKK family members, colocalizes with numerous damage response factors at DNA lesions. Cancer Res. PMID 17178852
- Franchitto A et al. (2002) Bloom's syndrome protein is required for correct relocalization of RAD50/MRE11/NBS1 complex after replication fork arrest. J Cell Biol. PMID 11916980
- Wong RW et al. (2008) Cohesin subunit SMC1 associates with mitotic microtubules at the spindle pole. Proc Natl Acad Sci USA. PMID 18832153
- Yamane K et al. (2003) Both DNA topoisomerase II-binding protein 1 and BRCA1 regulate the G2-M cell cycle checkpoint. Cancer Res. PMID 12810625
- Rauen M et al. (2000) The human checkpoint protein hRad17 interacts with the PCNA-like proteins hRad1, hHus1, and hRad9. J Biol Chem. PMID 10884395
- North P et al. (1990) The rejoining of double-strand breaks in DNA by human cell extracts. Nucleic Acids Res. PMID 2243768
- Khanna KK et al. (1998) ATM associates with and phosphorylates p53: mapping the region of interaction. Nat Genet. PMID 9843217
- Folias A et al. (2002) BRCA1 interacts directly with the Fanconi anemia protein FANCA. Hum Mol Genet. PMID 12354784
- Oshimori N et al. (2006) The Plk1 target Kizuna stabilizes mitotic centrosomes to ensure spindle bipolarity. Nat Cell Biol. PMID 16980960
- Aboussekhra A et al. (1995) Mammalian DNA nucleotide excision repair reconstituted with purified protein components. Cell. PMID 7697716
- Yoshida K et al. (2002) c-Abl tyrosine kinase regulates the human Rad9 checkpoint protein in response to DNA damage. Mol Cell Biol. PMID 11971963
- Phelan ML et al. (1999) Reconstitution of a core chromatin remodeling complex from SWI/SNF subunits. Mol Cell. PMID 10078207
- Chung JH et al. (2010) Cdk2 is required for p53-independent G2/M checkpoint control. PLoS Genet. PMID 20195506
- Rual JF et al. (2005) Towards a proteome-scale map of the human protein-protein interaction network. Nature. PMID 16189514
- Kim SS et al. (2013) Frameshift mutations of a chromatin-remodeling gene SMARCC2 in gastric and colorectal cancers with microsatellite instability. APMIS. PMID 23030715
- Carracedo A et al. (2011) The nuclear bodies inside out: PML conquers the cytoplasm. Curr Opin Cell Biol. PMID 21501958
- Shimada N et al. (2008) Modulation of M2-type pyruvate kinase activity by the cytoplasmic PML tumor suppressor protein. Genes Cells. PMID 18298799
- Sone T et al. (2004) Sem1p is a novel subunit of the 26 S proteasome from Saccharomyces cerevisiae. J Biol Chem. PMID 15117943
- Sy SM et al. (2009) PALB2 is an integral component of the BRCA complex required for homologous recombination repair. Proc Natl Acad Sci U S A. PMID 19369211
- Lin WC et al. (2001) Selective induction of E2F1 in response to DNA damage, mediated by ATM-dependent phosphorylation. Genes Dev. PMID 11459832
- Zhang X et al. (2004) The Fanconi anemia proteins functionally interact with the protein kinase regulated by RNA (PKR). J Biol Chem. PMID 15299030
- Rosen EM (2013) BRCA1 in the DNA damage response and at telomeres. Front Genet. PMID 23802008
- Freire R et al. (1998) Human and mouse homologs of Schizosaccharomyces pombe rad1(+) and Saccharomyces cerevisiae RAD17: linkage to checkpoint control and mammalian meiosis. Genes Dev. PMID 9716408
- Huang J et al. (1999) The disappearance of cyclin B at the end of mitosis is regulated spatially in Drosophila cells. EMBO J. PMID 10205172
- Venere M et al. (2007) Phosphorylation of ATR-interacting protein on Ser239 mediates an interaction with breast-ovarian cancer susceptibility 1 and checkpoint function. Cancer Res. PMID 17616665
- Fu C et al. (2005) Stabilization of PML nuclear localization by conjugation and oligomerization of SUMO-3. Oncogene. PMID 15940266
- Jochmann R et al. (2009) O-linked N-acetylglucosaminylation of Sp1 inhibits the human immunodeficiency virus type 1 promoter. J Virol. PMID 19193796
- Vilenchik MM et al. (2003) Endogenous DNA double-strand breaks: production, fidelity of repair, and induction of cancer. Proc Natl Acad Sci U S A. PMID 14566050
- Wolff S et al. (1988) Human lymphocytes exposed to low doses of ionizing radiations become refractory to high doses of radiation as well as to chemical mutagens that induce double-strand breaks in DNA. Int J Radiat Biol Relat Stud Phys Chem Med. PMID 3257477
- Hahnfeldt P et al. (1992) Evolution of DNA damage in irradiated cells. J Math Biol. PMID 1578192
- Timofeev O et al. (2010) Cdc25 phosphatases are required for timely assembly of CDK1-cyclin B at the G2/M transition. J Biol Chem. PMID 20360007
- Brown KD et al. (1997) The ataxia-telangiectasia gene product, a constitutively expressed nuclear protein that is not up-regulated following genome damage. Proc Natl Acad Sci USA. PMID 9050866
- Pérez-Ortín JE et al. (2013) Eukaryotic mRNA decay: methodologies, pathways, and links to other stages of gene expression. J Mol Biol. PMID 23467123
- Floquet C et al. (2011) Rescue of non-sense mutated p53 tumor suppressor gene by aminoglycosides. Nucleic Acids Res. PMID 21149266
- Pollok S et al. (2007) Cdc45 degradation during differentiation and apoptosis. Biochem Biophys Res Commun. PMID 17767920
- Zhu XD et al. (2000) Cell-cycle-regulated association of RAD50/MRE11/NBS1 with TRF2 and human telomeres. Nat Genet. PMID 10888888
- Uto K et al. (2004) Chk1, but not Chk2, inhibits Cdc25 phosphatases by a novel common mechanism. EMBO J. PMID 15272308
- Yan Q et al. (2013) BAL1 and its partner E3 ligase, BBAP, link Poly(ADP-ribose) activation, ubiquitylation, and double-strand DNA repair independent of ATM, MDC1, and RNF8. Mol Cell Biol. PMID 23230272
- Jackson AP et al. (2002) Identification of microcephalin, a protein implicated in determining the size of the human brain. Am J Hum Genet. PMID 12046007
- Dzantiev L et al. (2004) A defined human system that supports bidirectional mismatch-provoked excision. Mol Cell. PMID 15225546
- Trenz K et al. (2008) Plx1 is required for chromosomal DNA replication under stressful conditions. EMBO J. PMID 18309293
- Okuda M et al. (2000) Nucleophosmin/B23 is a target of CDK2/cyclin E in centrosome duplication. Cell. PMID 11051553
- Courey AJ et al. (1988) Analysis of Sp1 in vivo reveals multiple transcriptional domains, including a novel glutamine-rich activation motif. Cell. PMID 3142690
- Stiffler LA et al. (1999) Cyclin A and B functions in the early Drosophila embryo. Development. PMID 10556074
- Temime-Smaali N et al. (2008) Topoisomerase IIIalpha is required for normal proliferation and telomere stability in alternative lengthening of telomeres. EMBO J. PMID 18418389
- Lykke-Andersen J et al. (2000) Human Upf proteins target an mRNA for nonsense-mediated decay when bound downstream of a termination codon. Cell. PMID 11163187
- Chen MS et al. (2003) Chk1 kinase negatively regulates mitotic function of Cdc25A phosphatase through 14-3-3 binding. Mol Cell Biol. PMID 14559997
- Musio A et al. (2005) SMC1 involvement in fragile site expression. Hum Mol Genet. PMID 15640246
- Hoeller D et al. (2007) E3-independent monoubiquitination of ubiquitin-binding proteins. Mol Cell. PMID 17588522
- Kim ST et al. (1999) Substrate specificities and identification of putative substrates of ATM kinase family members. J Biol Chem. PMID 10608806
- Bhattacharya A et al. (2000) Characterization of the biochemical properties of the human Upf1 gene product that is involved in nonsense-mediated mRNA decay. RNA. PMID 10999600
- Sims JJ et al. (2009) Linkage-specific avidity defines the lysine 63-linked polyubiquitin-binding preference of rap80. Mol Cell. PMID 19328070
- Ou YH et al. (2005) p53 C-terminal phosphorylation by CHK1 and CHK2 participates in the regulation of DNA-damage-induced C-terminal acetylation. Mol Biol Cell. PMID 15659650
- Lieberman HB (2006) Rad9, an evolutionarily conserved gene with multiple functions for preserving genomic integrity. J Cell Biochem. PMID 16365875
- Allalunis-Turner J et al. (1997) Intact G2-phase checkpoint in cells of a human cell line lacking DNA-dependent protein kinase activity. Radiat Res. PMID 9052673
- Genschel J et al. (2002) Human exonuclease I is required for 5' and 3' mismatch repair. J Biol Chem. PMID 11809771
- Park JY et al. (2008) Identification of a novel human Rad51 variant that promotes DNA strand exchange. Nucleic Acids Res. PMID 18417535
- Hisanaga S et al. (2010) Regulation and role of cyclin-dependent kinase activity in neuronal survival and death. J Neurochem. PMID 21044075
- Chiang SC et al. (2010) TDP1 serine 81 promotes interaction with DNA ligase IIIalpha and facilitates cell survival following DNA damage. Cell Cycle. PMID 20009512
- Kassube SA et al. (2013) Structural mimicry in transcription regulation of human RNA polymerase II by the DNA helicase RECQL5. Nat Struct Mol Biol. PMID 23748380
- Liebl J et al. (2010) Cyclin-dependent kinase 5 regulates endothelial cell migration and angiogenesis. J Biol Chem. PMID 20826806
- Liu S et al. (2011) RING finger and WD repeat domain 3 (RFWD3) associates with replication protein A (RPA) and facilitates RPA-mediated DNA damage response. J Biol Chem. PMID 21558276
- Regad T et al. (2001) PML mediates the interferon-induced antiviral state against a complex retrovirus via its association with the viral transactivator. EMBO J. PMID 11432836
- Hurley PJ et al. (2007) ATM and ATR: components of an integrated circuit. Cell Cycle. PMID 17312392
- Zhao LY et al. (2004) Negative regulation of p53 functions by Daxx and the involvement of MDM2. J Biol Chem. PMID 15364927
- Qiu J et al. (1999) Human exonuclease 1 functionally complements its yeast homologues in DNA recombination, RNA primer removal, and mutation avoidance. J Biol Chem. PMID 10364235
- Carney JP et al. (1998) The hMre11/hRad50 protein complex and Nijmegen breakage syndrome: linkage of double-strand break repair to the cellular DNA damage response. Cell. PMID 9590181
- Yuan J et al. (2002) Cooperative phosphorylation including the activity of polo-like kinase 1 regulates the subcellular localization of cyclin B1. Oncogene. PMID 12447691
- Lee BI et al. (1999) The RAD2 domain of human exonuclease 1 exhibits 5' to 3' exonuclease and flap structure-specific endonuclease activities. J Biol Chem. PMID 10608837
- Medema RH et al. (2012) Checkpoint control and cancer. Oncogene. PMID 21963855
- Zhao S et al. (2000) Functional link between ataxia-telangiectasia and Nijmegen breakage syndrome gene products. Nature. PMID 10839544
- Thorslund T et al. (2010) The breast cancer tumor suppressor BRCA2 promotes the specific targeting of RAD51 to single-stranded DNA. Nat Struct Mol Biol. PMID 20729858
- Wang B et al. (2002) 53BP1, a mediator of the DNA damage checkpoint. Science. PMID 12364621
- Cui S et al. (2004) Analysis of the unwinding activity of the dimeric RECQ1 helicase in the presence of human replication protein A. Nucleic Acids Res. PMID 15096578
- Montes de Oca R et al. (2005) Regulated interaction of the Fanconi anemia protein, FANCD2, with chromatin. Blood. PMID 15454491
- Bradley MO (1981) Double-strand breaks in DNA caused by repair of damage due to ultraviolet light. J Supramol Struct Cell Biochem. PMID 6273595
- Zheng L et al. (2005) Novel function of the flap endonuclease 1 complex in processing stalled DNA replication forks. EMBO Rep. PMID 15592449
- Tanos BE et al. (2013) Centriole distal appendages promote membrane docking, leading to cilia initiation. Genes Dev. PMID 23348840
- Guo A et al. (2000) The function of PML in p53-dependent apoptosis. Nat Cell Biol. PMID 11025664
- Lou Z et al. (2004) MDC1 regulates DNA-PK autophosphorylation in response to DNA damage. J Biol Chem. PMID 15377652
- Trimborn M et al. (2004) Mutations in microcephalin cause aberrant regulation of chromosome condensation. Am J Hum Genet. PMID 15199523
- Yang X et al. (2001) O-linkage of N-acetylglucosamine to Sp1 activation domain inhibits its transcriptional capability. Proc Natl Acad Sci U S A. PMID 11371615
- Unsal-Kaçmaz K et al. (2002) Preferential binding of ATR protein to UV-damaged DNA. Proc Natl Acad Sci U S A. PMID 12011431
- Restle A et al. (2005) Differences in the association of p53 phosphorylated on serine 15 and key enzymes of homologous recombination. Oncogene. PMID 15806145
- Sobhian B et al. (2007) RAP80 targets BRCA1 to specific ubiquitin structures at DNA damage sites. Science. PMID 17525341
- Garcia-Higuera I et al. (1999) Fanconi anemia proteins FANCA, FANCC, and FANCG/XRCC9 interact in a functional nuclear complex. Mol Cell Biol. PMID 10373536
- Yan S et al. (2009) TopBP1 and DNA polymerase alpha-mediated recruitment of the 9-1-1 complex to stalled replication forks: implications for a replication restart-based mechanism for ATR checkpoint activation. Cell Cycle. PMID 19652550
- Mailand N et al. (2007) RNF8 ubiquitylates histones at DNA double-strand breaks and promotes assembly of repair proteins. Cell. PMID 18001824
- Yavuzer U et al. (1998) DNA end-independent activation of DNA-PK mediated via association with the DNA-binding protein C1D. Genes Dev. PMID 9679063
- Kadoch C et al. (2013) Reversible disruption of mSWI/SNF (BAF) complexes by the SS18-SSX oncogenic fusion in synovial sarcoma. Cell. PMID 23540691
- Lin HK et al. (2004) Cytoplasmic PML function in TGF-beta signalling. Nature. PMID 15356634
- Harbour JW et al. (1999) Cdk phosphorylation triggers sequential intramolecular interactions that progressively block Rb functions as cells move through G1. Cell. PMID 10499802
- Sleeth KM et al. (2007) RPA mediates recombination repair during replication stress and is displaced from DNA by checkpoint signalling in human cells. J Mol Biol. PMID 17765923
- Wright JA et al. (1998) Protein kinase mutants of human ATR increase sensitivity to UV and ionizing radiation and abrogate cell cycle checkpoint control. Proc Natl Acad Sci U S A. PMID 9636169
- Spengler ML et al. (2008) Phosphorylation mediates Sp1 coupled activities of proteolytic processing, desumoylation and degradation. Cell Cycle. PMID 18239466
- Zecevic A et al. (2009) WRN helicase promotes repair of DNA double-strand breaks caused by aberrant mismatch repair of chromium-DNA adducts. Cell Cycle. PMID 19652551
- Sigurdsson S et al. (2002) Homologous DNA pairing by human recombination factors Rad51 and Rad54. J Biol Chem. PMID 12205100
- Chen Y et al. (2004) Chk1 in the DNA damage response: conserved roles from yeasts to mammals. DNA Repair (Amst). PMID 15279789
- Liang H et al. (2004) Genomic organisation of the human MDM2 oncogene and relationship to its alternatively spliced mRNAs. Gene. PMID 15315825
- Calzone L et al. (2008) A comprehensive modular map of molecular interactions in RB/E2F pathway. Mol Syst Biol. PMID 18319725
- Su TT et al. (2000) Activating the DNA damage checkpoint in a developmental context. Curr Biol. PMID 10679321
- Blackwell LJ et al. (1998) DNA-dependent activation of the hMutSalpha ATPase. J Biol Chem. PMID 9822679
- Oh W et al. (2009) PML-IV functions as a negative regulator of telomerase by interacting with TERT. J Cell Sci. PMID 19567472
- An H et al. (2011) LZAP inhibits p38 MAPK (p38) phosphorylation and activity by facilitating p38 association with the wild-type p53 induced phosphatase 1 (WIP1). PLoS One. PMID 21283629
- Nakamura AJ et al. (2010) The complexity of phosphorylated H2AX foci formation and DNA repair assembly at DNA double-strand breaks. Cell Cycle. PMID 20046100
- Clarke CA et al. (2005) DNA-dependent phosphorylation of Chk1 and Claspin in a human cell-free system. Biochem J. PMID 15707391
- Bansbach CE et al. (2009) The annealing helicase SMARCAL1 maintains genome integrity at stalled replication forks. Genes Dev. PMID 19793861
- Goodhead DT (1994) Initial events in the cellular effects of ionizing radiations: clustered damage in DNA. Int J Radiat Biol. PMID 7905912
- Litman R et al. (2005) BACH1 is critical for homologous recombination and appears to be the Fanconi anemia gene product FANCJ. Cancer Cell. PMID 16153896
- Dong Y et al. (2003) Regulation of BRCC, a holoenzyme complex containing BRCA1 and BRCA2, by a signalosome-like subunit and its role in DNA repair. Mol Cell. PMID 14636569
- Jeffers LJ et al. (2008) Distinct BRCT domains in Mcph1/Brit1 mediate ionizing radiation-induced focus formation and centrosomal localization. Oncogene. PMID 17599047
- Ball HL et al. (2005) ATRIP oligomerization is required for ATR-dependent checkpoint signaling. J Biol Chem. PMID 16027118
- Guo R et al. (2010) E2F1 localizes to sites of UV-induced DNA damage to enhance nucleotide excision repair. J Biol Chem. PMID 20413589
- Soubeyrand S et al. (2003) Threonines 2638/2647 in DNA-PK are essential for cellular resistance to ionizing radiation. Cancer Res. PMID 12649176
- Drost M et al. (2010) A cell-free assay for the functional analysis of variants of the mismatch repair protein MLH1. Hum Mutat. PMID 20020535
- Matsuoka S et al. (1998) Linkage of ATM to cell cycle regulation by the Chk2 protein kinase. Science. PMID 9836640
- Martin N et al. (2012) Physical and functional interaction between PML and TBX2 in the establishment of cellular senescence. EMBO J. PMID 22002537
- Kitao S et al. (1999) Rothmund-thomson syndrome responsible gene, RECQL4: genomic structure and products. Genomics. PMID 10552928
- LeRoy G et al. (2005) Identification of RecQL1 as a Holliday junction processing enzyme in human cell lines. Nucleic Acids Res. PMID 16260474
- Bidou L et al. (2012) Sense from nonsense: therapies for premature stop codon diseases. Trends Mol Med. PMID 23083810
- Sidi S et al. (2008) Chk1 suppresses a caspase-2 apoptotic response to DNA damage that bypasses p53, Bcl-2, and caspase-3. Cell. PMID 18510930
- Unsal-Kaçmaz K et al. (2004) Quaternary structure of ATR and effects of ATRIP and replication protein A on its DNA binding and kinase activities. Mol Cell Biol. PMID 14729973
- Freie BW et al. (2004) A role for the Fanconi anemia C protein in maintaining the DNA damage-induced G2 checkpoint. J Biol Chem. PMID 15377654
- Wu Y et al. (2010) Fanconi anemia group J mutation abolishes its DNA repair function by uncoupling DNA translocation from helicase activity or disruption of protein-DNA complexes. Blood. PMID 20639400
- Tong D et al. (2003) Rad52 gene mutations in breast/ovarian cancer families and sporadic ovarian carcinoma patients. Oncol Rep. PMID 12883740
- Allerston CK et al. (2015) The structures of the SNM1A and SNM1B/Apollo nuclease domains reveal a potential basis for their distinct DNA processing activities. Nucleic Acids Res. PMID 26582912
- Ahel D et al. (2009) Poly(ADP-ribose)-dependent regulation of DNA repair by the chromatin remodeling enzyme ALC1. Science. PMID 19661379
- Dellaire G et al. (2006) Promyelocytic leukemia nuclear bodies behave as DNA damage sensors whose response to DNA double-strand breaks is regulated by NBS1 and the kinases ATM, Chk2, and ATR. J Cell Biol. PMID 17030982
- Buisson R et al. (2012) PALB2 self-interaction controls homologous recombination. Nucleic Acids Res. PMID 22941656
- Kleiman FE et al. (1999) Functional interaction of BRCA1-associated BARD1 with polyadenylation factor CstF-50. Science. PMID 10477523
- Sadhu K et al. (1990) Human homolog of fission yeast cdc25 mitotic inducer is predominantly expressed in G2. Proc Natl Acad Sci USA. PMID 2195549
- Kaidi A et al. (2010) Human SIRT6 promotes DNA end resection through CtIP deacetylation. Science. PMID 20829486
- Cuchet D et al. (2011) PML isoforms I and II participate in PML-dependent restriction of HSV-1 replication. J Cell Sci. PMID 21172801
- Nakamura A et al. (2010) Mitotic phosphorylation of Aki1 at Ser208 by cyclin B1-Cdk1 complex. Biochem Biophys Res Commun. PMID 20171170
- Travali S et al. (1989) Structure of the human gene for the proliferating cell nuclear antigen. J Biol Chem. PMID 2565339
- Warmerdam DO et al. (2010) Dealing with DNA damage: relationships between checkpoint and repair pathways. Mutat Res. PMID 20006736
- Dou H et al. (2010) Regulation of DNA repair through deSUMOylation and SUMOylation of replication protein A complex. Mol Cell. PMID 20705237
- Potts PR et al. (2006) Human SMC5/6 complex promotes sister chromatid homologous recombination by recruiting the SMC1/3 cohesin complex to double-strand breaks. EMBO J. PMID 16810316
- McMahon LW et al. (1999) Human alpha spectrin II and the Fanconi anemia proteins FANCA and FANCC interact to form a nuclear complex. J Biol Chem. PMID 10551855
- Yuan J et al. (2010) Focus on histone variant H2AX: to be or not to be. FEBS Lett. PMID 20493860
- Iwabuchi K et al. (2003) Potential role for 53BP1 in DNA end-joining repair through direct interaction with DNA. J Biol Chem. PMID 12824158
- Gonen H et al. (1999) Identification of the ubiquitin carrier proteins, E2s, involved in signal-induced conjugation and subsequent degradation of IkappaBalpha. J Biol Chem. PMID 10329681
- St Onge RP et al. (1999) The human G2 checkpoint control protein hRAD9 is a nuclear phosphoprotein that forms complexes with hRAD1 and hHUS1. Mol Biol Cell. PMID 10359610
- Collins NB et al. (2009) ATR-dependent phosphorylation of FANCA on serine 1449 after DNA damage is important for FA pathway function. Blood. PMID 19109555
- Waisfisz Q et al. (1999) A physical complex of the Fanconi anemia proteins FANCG/XRCC9 and FANCA. Proc Natl Acad Sci U S A. PMID 10468606
- Marini F et al. (2006) DNA nucleotide excision repair-dependent signaling to checkpoint activation. Proc Natl Acad Sci U S A. PMID 17088560
- Xiao Z et al. (2003) Chk1 mediates S and G2 arrests through Cdc25A degradation in response to DNA-damaging agents. J Biol Chem. PMID 12676925
- Meijer L et al. (1997) Biochemical and cellular effects of roscovitine, a potent and selective inhibitor of the cyclin-dependent kinases cdc2, cdk2 and cdk5. Eur J Biochem. PMID 9030781
- Tian B et al. (2009) Phosphorylation of ATM by Cdk5 mediates DNA damage signalling and regulates neuronal death. Nat Cell Biol. PMID 19151707
- Doré AS et al. (2009) Crystal structure of the rad9-rad1-hus1 DNA damage checkpoint complex--implications for clamp loading and regulation. Mol Cell. PMID 19446481
- Zhao H et al. (2001) ATR-mediated checkpoint pathways regulate phosphorylation and activation of human Chk1. Mol Cell Biol. PMID 11390642
- Perry JJ et al. (2006) WRN exonuclease structure and molecular mechanism imply an editingrole in DNA end processing. Nat Struct Mol Biol. PMID 16622405
- Pabla N et al. (2011) hMSH2 recruits ATR to DNA damage sites for activation during DNA damage-induced apoptosis. J Biol Chem. PMID 21285353
- Lindon C et al. (2004) Ordered proteolysis in anaphase inactivates Plk1 to contribute to proper mitotic exit in human cells. J Cell Biol. PMID 14734534
- Ma Y et al. (2004) A biochemically defined system for mammalian nonhomologous DNA end joining. Mol Cell. PMID 15574326
- Chen K et al. (2007) Polymorphic TP53BP1 and TP53 gene interactions associated with risk of squamous cell carcinoma of the head and neck. Clin Cancer Res. PMID 17634560
- Stokes MP et al. (2007) Profiling of UV-induced ATM/ATR signaling pathways. Proc Natl Acad Sci U S A. PMID 18077418
- Matthess Y et al. (2010) Cdk1/cyclin B1 controls Fas-mediated apoptosis by regulating caspase-8 activity. Mol Cell Biol. PMID 20937773
- Tsao CC et al. (2004) Interaction between human MCM7 and Rad17 proteins is required for replication checkpoint signaling. EMBO J. PMID 15538388
- Sacho EJ et al. (2008) Direct visualization of asymmetric adenine-nucleotide-induced conformational changes in MutL alpha. Mol Cell. PMID 18206974
- Whitehouse A et al. (1996) A carboxy terminal domain of the hMSH-2 gene product is sufficient for binding specific mismatched oligonucleotides. Biochem Biophys Res Commun. PMID 8769132
- Huang TT et al. (2006) Regulation of DNA repair by ubiquitylation. Nat Rev Mol Cell Biol. PMID 16633336
- Ahn J et al. (2004) The Chk2 protein kinase. DNA Repair (Amst). PMID 15279791
- Lehner CF et al. (1990) The roles of Drosophila cyclins A and B in mitotic control. Cell. PMID 2139805
- Lee Bi BI et al. (2002) Molecular interactions of human Exo1 with DNA. Nucleic Acids Res. PMID 11842105
- Xue Y et al. (2002) A minimal exonuclease domain of WRN forms a hexamer on DNA and possesses both 3'- 5' exonuclease and 5'-protruding strand endonuclease activities. Biochemistry. PMID 11863428
- Andreassen PR et al. (2004) ATR couples FANCD2 monoubiquitination to the DNA-damage response. Genes Dev. PMID 15314022
- Luo H et al. (2008) Regulation of intra-S phase checkpoint by ionizing radiation (IR)-dependent and IR-independent phosphorylation of SMC3. J Biol Chem. PMID 18442975
- Ellis NA et al. (1995) The Bloom's syndrome gene product is homologous to RecQ helicases. Cell. PMID 7585968
- Platzer M et al. (1997) Ataxia-telangiectasia locus: sequence analysis of 184 kb of human genomic DNA containing the entire ATM gene. Genome Res. PMID 9199932
- Gradia S et al. (1999) hMSH2-hMSH6 forms a hydrolysis-independent sliding clamp on mismatched DNA. Mol Cell. PMID 10078208
- Zhou Y et al. (2013) DNA-dependent protein kinase regulates DNA end resection in concert with Mre11-Rad50-Nbs1 (MRN) and ataxia telangiectasia-mutated (ATM). J Biol Chem. PMID 24220101
- Johnson N et al. (2010) Cyclin-dependent kinases (cdks) and the DNA damage response: rationale for cdk inhibitor-chemotherapy combinations as an anticancer strategy for solid tumors. Expert Opin Ther Targets. PMID 20932174
- Bekker-Jensen S et al. (2005) Dynamic assembly and sustained retention of 53BP1 at the sites of DNA damage are controlled by Mdc1/NFBD1. J Cell Biol. PMID 16009723
- Eichinger CS et al. (2011) 9-1-1: PCNA's specialized cousin. Trends Biochem Sci. PMID 21978893
- Otsuki T et al. (2001) Fanconi anemia protein, FANCA, associates with BRG1, a component of the human SWI/SNFcomplex. Hum Mol Genet. PMID 11726552
- Ye H et al. (2002) Distinct molecular mechanism for initiating TRAF6 signalling. Nature. PMID 12140561
- Cimprich KA et al. (2008) ATR: an essential regulator of genome integrity. Nat Rev Mol Cell Biol. PMID 18594563
- Bochkareva E et al. (2001) Structure of the major single-stranded DNA-binding domain of replication protein A suggests a dynamic mechanism for DNA binding. EMBO J. PMID 11157767
- Pichierri P et al. (2004) The DNA crosslink-induced S-phase checkpoint depends on ATR-CHK1 and ATR-NBS1-FANCD2 pathways. EMBO J. PMID 14988723
- Cotta-Ramusino C et al. (2011) A DNA damage response screen identifies RHINO, a 9-1-1 and TopBP1 interacting protein required for ATR signaling. Science. PMID 21659603
- Opresko PL et al. (2009) The Werner syndrome helicase/exonuclease processes mobile D-loops through branch migration and degradation. PLoS One. PMID 19283071
- Stewart GS et al. (2003) MDC1 is a mediator of the mammalian DNA damage checkpoint. Nature. PMID 12607005
- Nishijo K et al. (2004) Mutation analysis of the RECQL4 gene in sporadic osteosarcomas. Int J Cancer. PMID 15221963
- Blattner C et al. (Mol Cell Biol) Hypophosphorylation of Mdm2 augments p53 stability. 2002. PMID 12167711
- Kao J et al. (2006) gamma-H2AX as a therapeutic target for improving the efficacy of radiation therapy. Curr Cancer Drug Targets. PMID 16712457
- Rappold I et al. (2001) Tumor suppressor p53 binding protein 1 (53BP1) is involved in DNA damage-signaling pathways. J Cell Biol. PMID 11331310
- Liu VF et al. (1995) Cell cycle checkpoints and repair of ionizing radiation damage. Stem Cells. PMID 7488937
- Anne SL et al. (2007) Phosphorylation of huntingtin by cyclin-dependent kinase 5 is induced by DNA damage and regulates wild-type and mutant huntingtin toxicity in neurons. J Neurosci. PMID 17611284
- Stevens C et al. (2003) Chk2 activates E2F-1 in response to DNA damage. Nat Cell Biol. PMID 12717439
- Hydbring P et al. (2010) Phosphorylation by Cdk2 is required for Myc to repress Ras-induced senescence in cotransformation. Proc Natl Acad Sci U S A. PMID 19966300
- Zhang J. (2013) The role of BRCA1 in homologous recombination repair in response to replication stress: significance in tumorigenesis and cancer therapy. Cell Biosci. PMID 23388117
- Maldonado-Codina G et al. (1992) Cyclins A and B associate with chromatin and the polar regions of spindles, respectively, and do not undergo complete degradation at anaphase in syncytial Drosophila embryos. J Cell Biol. PMID 1531147
- Cimprich KA et al. (1996) cDNA cloning and gene mapping of a candidate human cell cycle checkpoint protein. Proc Natl Acad Sci U S A. PMID 8610130
- Niiya F et al. (2006) Phosphorylation of the cytokinesis regulator ECT2 at G2/M phase stimulates association of the mitotic kinase Plk1 and accumulation of GTP-bound RhoA. Oncogene. PMID 16247472
- Komatsu K et al. (2000) PCNA interacts with hHus1/hRad9 in response to DNA damage and replication inhibition. Oncogene. PMID 11077446
- Goodhead DT (1989) The initial physical damage produced by ionizing radiations. Int J Radiat Biol. PMID 2573657